Pathway: Pinene, camphor and geraniol degradation - Betaproteobacteria bacterium GR16-43
KEGG pathway beba00907
Organism: Betaproteobacteria bacterium GR16-43 (Prokaryotes > Bacteria > Betaproteobacteria > unclassified Betaproteobacteria)
Projected from a reference pathway through KEGG orthologs, so not all of it need apply to this organism.
Class: Metabolism > Metabolism of terpenoids and polyketides

[Reactions]
  3-Hydroxy-3-(4-methylpent-3-en-1-yl)glutaryl-CoA => 7-Methyl-3-oxo-6-octenoyl-CoA. 3-Hydroxy-3-(4-methylpent-3-en-1-yl)glutaryl-CoA <=> 7-Methyl-3-oxo-6-octenoyl-CoA + Acetate (R08090, EC 4.1.3.4). Catalysed by hydroxymethylglutaryl-CoA lyase: BWI17_00210, BWI17_02085, BWI17_05615.
  7-Methyl-3-oxo-6-octenoyl-CoA => 5-Methylhex-4-enoyl-CoA. 7-Methyl-3-oxo-6-octenoyl-CoA + CoA <=> 5-Methylhex-4-enoyl-CoA + Acetyl-CoA (R08091, EC 2.3.1.16). Catalysed by acetyl-CoA acyltransferase: BWI17_00960, BWI17_04635.
  (2E)-5-Methylhexa-2,4-dienoyl-CoA => 3-Hydroxy-5-methylhex-4-enoyl-CoA. (2E)-5-Methylhexa-2,4-dienoyl-CoA + H2O <=> 3-Hydroxy-5-methylhex-4-enoyl-CoA (R08093, EC 4.2.1.17). Catalysed by 3-hydroxyacyl-CoA dehydrogenase / enoyl-CoA hydratase / 3-hydroxybutyryl-CoA epimerase: BWI17_01025.
  3-Hydroxy-5-methylhex-4-enoyl-CoA => 5-Methyl-3-oxo-4-hexenoyl-CoA. 3-Hydroxy-5-methylhex-4-enoyl-CoA + NAD+ <=> 5-Methyl-3-oxo-4-hexenoyl-CoA + NADH + H+ (R08094, EC 1.1.1.35). Catalysed by 3-hydroxyacyl-CoA dehydrogenase / enoyl-CoA hydratase / 3-hydroxybutyryl-CoA epimerase: BWI17_01025.
  5-Methyl-3-oxo-4-hexenoyl-CoA => 3-Methylcrotonyl-CoA. 5-Methyl-3-oxo-4-hexenoyl-CoA + CoA <=> 3-Methylcrotonyl-CoA + Acetyl-CoA (R08095, EC 2.3.1.16). Catalysed by acetyl-CoA acyltransferase: BWI17_00960, BWI17_04635.
  cis-2-Methyl-5-isopropylhexa-2,5-dienoyl-CoA => 3-Hydroxy-2,6-dimethyl-5-methylene-heptanoyl-CoA. cis-2-Methyl-5-isopropylhexa-2,5-dienoyl-CoA + H2O <=> 3-Hydroxy-2,6-dimethyl-5-methylene-heptanoyl-CoA (R06411, EC 4.2.1.17). Catalysed by 3-hydroxyacyl-CoA dehydrogenase / enoyl-CoA hydratase / 3-hydroxybutyryl-CoA epimerase: BWI17_01025.
  trans-2-Methyl-5-isopropylhexa-2,5-dienoyl-CoA => 3-Hydroxy-2,6-dimethyl-5-methylene-heptanoyl-CoA. trans-2-Methyl-5-isopropylhexa-2,5-dienoyl-CoA + H2O <=> 3-Hydroxy-2,6-dimethyl-5-methylene-heptanoyl-CoA (R06412, EC 4.2.1.17). Catalysed by 3-hydroxyacyl-CoA dehydrogenase / enoyl-CoA hydratase / 3-hydroxybutyryl-CoA epimerase: BWI17_01025.
  Links (R)-(+)-Citronellal and Citronellate. (R)-(+)-Citronellal + NAD+ + H2O <=> Citronellate + NADH + H+ (R08087, EC 1.2.1.-). Catalysed by citronellol/citronellal dehydrogenase: BWI17_19675.
  Links (S)-(-)-Citronellal and Citronellate. (S)-(-)-Citronellal + NAD+ + H2O <=> Citronellate + NADH + H+ (R08096, EC 1.2.1.-). Catalysed by citronellol/citronellal dehydrogenase: BWI17_19675.
  Links beta-Citronellol and (R)-(+)-Citronellal. beta-Citronellol + NAD+ <=> (R)-(+)-Citronellal + NADH + H+ (R10125, EC 1.1.1.-). Catalysed by citronellol/citronellal dehydrogenase: BWI17_19675.
  Links (-)-Citronellol and (S)-(-)-Citronellal. (-)-Citronellol + NAD+ <=> (S)-(-)-Citronellal + NADH + H+ (R10126, EC 1.1.1.-). Catalysed by citronellol/citronellal dehydrogenase: BWI17_19675.
